Organism: Micromonospora pattaloongensis. Proteins placed by automatic annotation (unreviewed entries).

Sub-pathway: L-histidine from 5-phospho-alpha-D-ribose 1-diphosphate
Step 1 of 9: ATP phosphoribosyltransferase (EC 2.4.2.17). Genes: hisG (SAMN05444365_11019, A0A1H3S244)
  1-(5-phospho-beta-D-ribosyl)-ATP + diphosphate = 5-phospho-alpha-D-ribose 1-diphosphate + ATP [RHEA:18473]
Step 2 of 9: phosphoribosyl-ATP diphosphatase (EC 3.6.1.31). Genes: hisE (SAMN05444365_11020, A0A1H3S3E8)
  1-(5-phospho-beta-D-ribosyl)-ATP + H2O = 1-(5-phospho-beta-D-ribosyl)-5'-AMP + diphosphate + H(+) [RHEA:22828]
Step 3 of 9: phosphoribosyl-AMP cyclohydrolase (EC 3.5.4.19); phosphoribosyl-ATP diphosphatase (EC 3.6.1.31). Genes: hisI (SAMN05444365_105254, A0A1H3Q6H5)
  1-(5-phospho-beta-D-ribosyl)-5'-AMP + H2O = 1-(5-phospho-beta-D-ribosyl)-5-[(5-phospho-beta-D-ribosylamino)methylideneamino]imidazole-4-carboxamide [RHEA:20049]
  1-(5-phospho-beta-D-ribosyl)-ATP + H2O = 1-(5-phospho-beta-D-ribosyl)-5'-AMP + diphosphate + H(+) [RHEA:22828]
Step 4 of 9: 1-(5-phosphoribosyl)-5-[(5-phosphoribosylamino)methylideneamino]imidazole-4-carboxamide isomerase (EC 5.3.1.16). Genes: hisA (SAMN05444365_105224, A0A1H3Q4L5)
  1-(5-phospho-beta-D-ribosyl)-5-[(5-phospho-beta-D-ribosylamino)methylideneamino]imidazole-4-carboxamide = 5-[(5-phospho-1-deoxy-D-ribulos-1-ylimino)methylamino]-1-(5-phospho-beta-D-ribosyl)imidazole-4-carboxamide [RHEA:15469]
Step 5 of 9: imidazole glycerol-phosphate synthase (EC 4.3.2.10). Genes: hisF (SAMN05444365_105226, A0A1H3Q3Q5)
  5-[(5-phospho-1-deoxy-D-ribulos-1-ylimino)methylamino]-1-(5-phospho-beta-D-ribosyl)imidazole-4-carboxamide + L-glutamine = D-erythro-1-(imidazol-4-yl)glycerol 3-phosphate + 5-amino-1-(5-phospho-beta-D-ribosyl)imidazole-4-carboxamide + L-glutamate + H(+) [RHEA:24793]
Step 5 of 9: imidazole glycerol-phosphate synthase (EC 4.3.2.10); glutaminase (EC 3.5.1.2). Genes: hisH (SAMN05444365_105222, A0A1H3Q4B2)
  5-[(5-phospho-1-deoxy-D-ribulos-1-ylimino)methylamino]-1-(5-phospho-beta-D-ribosyl)imidazole-4-carboxamide + L-glutamine = D-erythro-1-(imidazol-4-yl)glycerol 3-phosphate + 5-amino-1-(5-phospho-beta-D-ribosyl)imidazole-4-carboxamide + L-glutamate + H(+) [RHEA:24793]
  L-glutamine + H2O = L-glutamate + NH4(+) [RHEA:15889]
Step 6 of 9: imidazoleglycerol-phosphate dehydratase (EC 4.2.1.19). Genes: hisB (SAMN05444365_105220, A0A1H3Q3C5)
  D-erythro-1-(imidazol-4-yl)glycerol 3-phosphate = 3-(imidazol-4-yl)-2-oxopropyl phosphate + H2O [RHEA:11040]
Step 7 of 9: histidinol-phosphate transaminase (EC 2.6.1.9). Genes: hisC (SAMN05444365_105219, A0A1H3Q3E6)
  L-histidinol phosphate + 2-oxoglutarate = 3-(imidazol-4-yl)-2-oxopropyl phosphate + L-glutamate [RHEA:23744]
Step 8 of 9: histidinol-phosphatase (EC 3.1.3.15). Genes: SAMN05444365_101242 (A0A1H3G259)
  L-histidinol phosphate + H2O = L-histidinol + phosphate [RHEA:14465]
Step 9 of 9: histidinol dehydrogenase (EC 1.1.1.23). Genes: hisD (SAMN05444365_105218, A0A1H3Q388)
  L-histidinol + 2 NAD(+) + H2O = L-histidine + 2 NADH + 3 H(+) [RHEA:20641]

Pathway: L-histidine biosynthesis (amino-acid biosynthesis) in Micromonospora pattaloongensis.
